CTP biosynthesis via de novo pathway in Georgenia yuyongxinii

Class: Pyrimidine metabolism. Proteins placed by automatic annotation (unreviewed entries).

Sub-pathway: UDP from UMP (UMPK route)
Step 1 of 1: UMP kinase (EC 2.7.4.22). Genes: pyrH (FJ693_10665, A0A552WQR5)
  UMP + ATP = UDP + ADP [RHEA:24400]

Sub-pathway: CTP from UDP
Step 2 of 2: CTP synthase (glutamine hydrolyzing) (EC 6.3.4.2). Genes: pyrG (FJ693_08360, A0A552WT71)
  UTP + L-glutamine + ATP + H2O = CTP + L-glutamate + ADP + phosphate + 2 H(+) [RHEA:26426]
  UTP + NH4(+) + ATP = CTP + ADP + phosphate + 2 H(+) [RHEA:16597]
  L-glutamine + H2O = L-glutamate + NH4(+) [RHEA:15889]
